Pathway: Glycerolipid metabolism - Mycolicibacterium austroafricanum
KEGG pathway maus00561
Organism: Mycolicibacterium austroafricanum (Prokaryotes > Bacteria > Actinomycetota > Mycolicibacterium)
Projected from a reference pathway through KEGG orthologs, so not all of it need apply to this organism.
Only part of this genome's gene assignments is listed here.
Class: Metabolism > Lipid metabolism

Acylglycerol degradation (module M00098, partly present):
(1) Triacylglycerol => 1,2-Diacyl-sn-glycerol. Triacylglycerol + H2O <=> 1,2-Diacyl-sn-glycerol + Fatty acid (R02250, EC 3.1.1.3). Catalysed by triacylglycerol lipase: JN090_07645.
(2) 1,2-Diacyl-sn-glycerol => 1-Acylglycerol. 1,2-Diacyl-sn-glycerol + H2O <=> 1-Acylglycerol + Fatty acid (R02687, EC 3.1.1.3). Catalysed by triacylglycerol lipase: JN090_07645.
(3) 1-Acylglycerol => Glycerol. Reaction R01351.

Further reactions:
- D-Glyceraldehyde <=> D-Glycerate. D-Glyceraldehyde + NAD+ + H2O <=> D-Glycerate + NADH + H+ (R01752, EC 1.2.1.3). Catalysed by aldehyde dehydrogenase (NAD+): JN090_00535, JN090_09010, JN090_10155, JN090_13600, JN090_18745, JN090_20260, JN090_24565, JN090_25620, JN090_26075.
- Glycerol <=> D-Glyceraldehyde. Glycerol + NADP+ <=> D-Glyceraldehyde + NADPH + H+ (R01041, EC 1.1.1.2). Catalysed by alcohol dehydrogenase (NADP+): JN090_09345.
